Organism: Sphingomonas changnyeongensis. Proteins placed by automatic annotation (unreviewed entries).

Sub-pathway: IMP from 5-formamido-1-(5-phospho-D-ribosyl)imidazole-4-carboxamide
Step 1 of 1: IMP cyclohydrolase (EC 3.5.4.10); phosphoribosylaminoimidazolecarboxamide formyltransferase (EC 2.1.2.3). Genes: purH (GVO57_04250, A0A7Z2NVE7)
  IMP + H2O = 5-formamido-1-(5-phospho-D-ribosyl)imidazole-4-carboxamide [RHEA:18445]
  (6R)-10-formyltetrahydrofolate + 5-amino-1-(5-phospho-beta-D-ribosyl)imidazole-4-carboxamide = 5-formamido-1-(5-phospho-D-ribosyl)imidazole-4-carboxamide + (6S)-5,6,7,8-tetrahydrofolate [RHEA:22192]

Sub-pathway: N(1)-(5-phospho-D-ribosyl)glycinamide from 5-phospho-alpha-D-ribose 1-diphosphate
Step 1 of 2: amidophosphoribosyltransferase (EC 2.4.2.14). Genes: purF (GVO57_13045, A0A7Z2NY39)
  5-phospho-beta-D-ribosylamine + L-glutamate + diphosphate = 5-phospho-alpha-D-ribose 1-diphosphate + L-glutamine + H2O [RHEA:14905]
Step 2 of 2: phosphoribosylamine--glycine ligase (EC 6.3.4.13). Genes: purD (GVO57_05360, A0A7Z2NVX9)
  5-phospho-beta-D-ribosylamine + glycine + ATP = N(1)-(5-phospho-beta-D-ribosyl)glycinamide + ADP + phosphate + H(+) [RHEA:17453]

Sub-pathway: N(2)-formyl-N(1)-(5-phospho-D-ribosyl)glycinamide from N(1)-(5-phospho-D-ribosyl)glycinamide (10-formyl THF route)
Step 1 of 1: phosphoribosylglycinamide formyltransferase 1 (EC 2.1.2.2). Genes: purN (GVO57_12775, A0A7Z2S6Y0)
  N(1)-(5-phospho-beta-D-ribosyl)glycinamide + (6R)-10-formyltetrahydrofolate = N(2)-formyl-N(1)-(5-phospho-beta-D-ribosyl)glycinamide + (6S)-5,6,7,8-tetrahydrofolate + H(+) [RHEA:15053]

Sub-pathway: 5-amino-1-(5-phospho-D-ribosyl)imidazole from N(2)-formyl-N(1)-(5-phospho-D-ribosyl)glycinamide
Step 1 of 2: phosphoribosylformylglycinamidine synthase (EC 6.3.5.3). Genes: purL (GVO57_00625, A0A7Z2NTL0), purS (GVO57_09855, A0A7Z2S861)
  N(2)-formyl-N(1)-(5-phospho-beta-D-ribosyl)glycinamide + L-glutamine + ATP + H2O = 2-formamido-N(1)-(5-O-phospho-beta-D-ribosyl)acetamidine + L-glutamate + ADP + phosphate + H(+) [RHEA:17129]
Step 1 of 2: phosphoribosylformylglycinamidine synthase (EC 6.3.5.3); glutaminase (EC 3.5.1.2). Genes: purQ (GVO57_09850, A0A7Z2S5F6)
  N(2)-formyl-N(1)-(5-phospho-beta-D-ribosyl)glycinamide + L-glutamine + ATP + H2O = 2-formamido-N(1)-(5-O-phospho-beta-D-ribosyl)acetamidine + L-glutamate + ADP + phosphate + H(+) [RHEA:17129]
  L-glutamine + H2O = L-glutamate + NH4(+) [RHEA:15889]
Step 2 of 2: phosphoribosylformylglycinamidine cyclo-ligase (EC 6.3.3.1). Genes: purM (GVO57_12770, A0A7Z2NXX3)
  2-formamido-N(1)-(5-O-phospho-beta-D-ribosyl)acetamidine + ATP = 5-amino-1-(5-phospho-beta-D-ribosyl)imidazole + ADP + phosphate + H(+) [RHEA:23032]

Sub-pathway: 5-amino-1-(5-phospho-D-ribosyl)imidazole-4-carboxylate from 5-amino-1-(5-phospho-D-ribosyl)imidazole (N5-CAIR route)
Step 1 of 2: 5-(carboxyamino)imidazole ribonucleotide synthase (EC 6.3.4.18). Genes: purK (GVO57_05420, A0A7Z2NV43)
  5-amino-1-(5-phospho-beta-D-ribosyl)imidazole + hydrogencarbonate + ATP = 5-carboxyamino-1-(5-phospho-D-ribosyl)imidazole + ADP + phosphate + 2 H(+) [RHEA:19317]
Step 2 of 2: 5-(carboxyamino)imidazole ribonucleotide mutase (EC 5.4.99.18). Genes: purE (GVO57_05425, A0A7Z2NW81)
  5-carboxyamino-1-(5-phospho-D-ribosyl)imidazole + H(+) = 5-amino-1-(5-phospho-D-ribosyl)imidazole-4-carboxylate [RHEA:13193]

Sub-pathway: 5-amino-1-(5-phospho-D-ribosyl)imidazole-4-carboxamide from 5-amino-1-(5-phospho-D-ribosyl)imidazole-4-carboxylate
Step 1 of 2: phosphoribosylaminoimidazolesuccinocarboxamide synthase (EC 6.3.2.6). Genes: purC (GVO57_09860, A0A7Z2NWZ9)
  5-amino-1-(5-phospho-D-ribosyl)imidazole-4-carboxylate + L-aspartate + ATP = (2S)-2-[5-amino-1-(5-phospho-beta-D-ribosyl)imidazole-4-carboxamido]succinate + ADP + phosphate + 2 H(+) [RHEA:22628]
Step 2 of 2: adenylosuccinate lyase (EC 4.3.2.2). Genes: GVO57_11285 (A0A7Z2S9Y8)
  N(6)-(1,2-dicarboxyethyl)-AMP = fumarate + AMP [RHEA:16853]
  (2S)-2-[5-amino-1-(5-phospho-beta-D-ribosyl)imidazole-4-carboxamido]succinate = 5-amino-1-(5-phospho-beta-D-ribosyl)imidazole-4-carboxamide + fumarate [RHEA:23920]

Sub-pathway: formate from 10-formyl-5,6,7,8-tetrahydrofolate
Step 1 of 1: formyltetrahydrofolate deformylase (EC 3.5.1.10). Genes: purU (GVO57_06080, A0A7Z2NVC0)
  (6R)-10-formyltetrahydrofolate + H2O = (6S)-5,6,7,8-tetrahydrofolate + formate + H(+) [RHEA:19833]

Pathway: IMP biosynthesis via de novo pathway (purine metabolism) in Sphingomonas changnyeongensis.
